Serine biosynthesis in Methylotenera versatilis 301

Genome GCF_000093025.1 (Betaproteobacteria); 3 of 4 orthologous groups present.

- SerC, Phosphoserine aminotransferase (COG1932; EC 2.6.1.52): M301_RS06055 (WP_013147887.1, 360 aa)
  (1) O-phospho-L-serine + 2-oxoglutarate = 3-phosphooxypyruvate + L-glutamate. (2) 4-(phosphooxy)-L-threonine + 2-oxoglutarate = (R)-3-hydroxy-2-oxo-4-phosphooxybutanoate + L-glutamate
- SerB, Phosphoserine phosphatase (COG0560; EC 3.1.3.3): M301_RS04120 (WP_013147497.1, 284 aa), M301_RS11830 (WP_013149018.1, 223 aa)
  (1) O-phospho-L-serine + H2O = L-serine + phosphate. (2) O-phospho-D-serine + H2O = D-serine + phosphate
- GlyA, Glycine/serine hydroxymethyltransferase (COG0112; EC 2.1.2.1): M301_RS05515 (WP_013147776.1, 419 aa), M301_RS06600 (WP_013147992.1, 425 aa)
  (6R)-5,10-methylene-5,6,7,8-tetrahydrofolate + glycine + H2O = (6S)-5,6,7,8-tetrahydrofolate + L-serine
Not found in this genome: SerA (COG0111)
